# Coenzyme metabolism > prenylquinone biosynthesis > ubiquinone biosynthesis > 4-hydroxybenzoate:polyprenyl diphosphate transferase (COQ2)

Organism: Spirodela polyrhiza
Source: MapMan bin assignment (PLAZA 5.0)

Genes assigned to this bin (1):
- Spipo17G0038000

Identifier: 7.8.3.1
Parent bin: Coenzyme metabolism > prenylquinone biosynthesis > ubiquinone biosynthesis
